EMBL GEMs Paracoccus alcaliphilus DSM 8512: PHAs Metabolism
Organism: Paracoccus alcaliphilus DSM 8512
24 reactions and 2 genes.
The model file names no subsystems; reactions are grouped by the subsystem or pathway that their identifiers have in BiGG, VMH, KEGG or MetaCyc, so a group may be only a fragment of its pathway.

1. 3 Hydroxyacyl ACPCoA Transacylase
   (R)-3-Hydroxydecanoyl-[acyl-carrier protein] + CoA <-> Acyl carrier protein + (R)-Hydroxydecanoyl-CoA  (cytosol)

2. 3 Hydroxyacyl ACPCoA Transacylase
   (R)-3-Hydroxydodecanoyl-[acyl-carrier protein] + CoA <-> Acyl carrier protein + (R)-3-Hydroxydodecanoyl-CoA  (cytosol)

3. 3 Hydroxyacyl ACPCoA Transacylase
   (R)-3-Hydroxytetradecanoyl-[acyl-carrier protein] + CoA <-> Acyl carrier protein + (R)-3-hydroxytetradecanoyl-coa  (cytosol)

4. 3 Hydroxyacyl ACPCoA Transacylase
   (R)-3-Hydroxyhexanoyl-[acyl-carrier protein] + CoA <-> Acyl carrier protein + (R)-Hydroxyhexanoyl-CoA  (cytosol)

5. 3 Hydroxyacyl ACPCoA Transacylase
   (R)-3-Hydroxyoctanoyl-[acyl-carrier protein] + CoA <-> Acyl carrier protein + (R)-Hydroxyoctanoyl-CoA  (cytosol)

6. PHAPC80
   (R)-Hydroxyoctanoyl-CoA + Medium-chain length Polyhydroxyalkanoate growing. -> CoA + C8:0-Medium-chain length Polyhydroxyalkanoate.  (cytosol)
   Genes: WP_090613553.1

7. DPHAPC80
   CoA + C8:0-Medium-chain length Polyhydroxyalkanoate. -> (R)-Hydroxyoctanoyl-CoA + Medium-chain length Polyhydroxyalkanoate growing.  (cytosol)

8. 3R  3 Hydroxyacyl CoANADP oxidoreductase, EC 1.1.1.36
   3-Oxooctanoyl-CoA + H+ + NADPH <-> NADP+ + (R)-Hydroxyoctanoyl-CoA  (cytosol)
   Genes: WP_090614728.1

9. PHAPC100
   (R)-Hydroxydecanoyl-CoA + Medium-chain length Polyhydroxyalkanoate growing. -> CoA + C10:0-Medium-chain length Polyhydroxyalkanoate.  (cytosol)
   Genes: WP_090613553.1

10. DPHAPC100
   CoA + C10:0-Medium-chain length Polyhydroxyalkanoate. -> (R)-Hydroxydecanoyl-CoA + Medium-chain length Polyhydroxyalkanoate growing.  (cytosol)

11. 3R  3 Hydroxyacyl CoANADP oxidoreductase, EC 1.1.1.36
   3-Oxodecanoyl-CoA + H+ + NADPH <-> NADP+ + (R)-Hydroxydecanoyl-CoA  (cytosol)
   Genes: WP_090614728.1

12. PHAPC120
   (R)-3-Hydroxydodecanoyl-CoA + Medium-chain length Polyhydroxyalkanoate growing. -> CoA + C12:0-Medium-chain length Polyhydroxyalkanoate.  (cytosol)
   Genes: WP_090613553.1

13. DPHAPC120
   CoA + C12:0-Medium-chain length Polyhydroxyalkanoate. -> (R)-3-Hydroxydodecanoyl-CoA + Medium-chain length Polyhydroxyalkanoate growing.  (cytosol)

14. R  Hydroxyacyl CoANADP oxidoreductase
   3-Oxododecanoyl-CoA + H+ + NADPH <-> NADP+ + (R)-3-Hydroxydodecanoyl-CoA  (cytosol)
   Genes: WP_090614728.1

15. PHAPC121
   (R)-Hydroxydodecanoyl-5-en-CoA + Medium-chain length Polyhydroxyalkanoate growing. -> CoA + C12:1-Medium-chain length Polyhydroxyalkanoate.  (cytosol)
   Genes: WP_090613553.1

16. DPHAPC121
   CoA + C12:1-Medium-chain length Polyhydroxyalkanoate. -> (R)-Hydroxydodecanoyl-5-en-CoA + Medium-chain length Polyhydroxyalkanoate growing.  (cytosol)

17. PHAPC140
   (R)-3-hydroxytetradecanoyl-coa + Medium-chain length Polyhydroxyalkanoate growing. -> CoA + C14:0-Medium-chain length Polyhydroxyalkanoate.  (cytosol)
   Genes: WP_090613553.1

18. DPHAPC140
   CoA + C14:0-Medium-chain length Polyhydroxyalkanoate. -> (R)-3-hydroxytetradecanoyl-coa + Medium-chain length Polyhydroxyalkanoate growing.  (cytosol)

19. 3R  3 Hydroxyacyl CoANADP oxidoreductase, EC 1.1.1.36
   3-Oxotetradecanoyl-CoA + H+ + NADPH <-> NADP+ + (R)-3-hydroxytetradecanoyl-coa  (cytosol)
   Genes: WP_090614728.1

20. PHAPC141
   (R)-3-hydroxy-cis-myristol-7-eoyl-CoA + Medium-chain length Polyhydroxyalkanoate growing. -> CoA + C14:1-Medium-chain length Polyhydroxyalkanoate.  (cytosol)
   Genes: WP_090613553.1

21. DPHAPC141
   CoA + C14:1-Medium-chain length Polyhydroxyalkanoate. -> (R)-3-hydroxy-cis-myristol-7-eoyl-CoA + Medium-chain length Polyhydroxyalkanoate growing.  (cytosol)

22. PHAPC60
   (R)-Hydroxyhexanoyl-CoA + Medium-chain length Polyhydroxyalkanoate growing. -> CoA + C6:0-Medium-chain length Polyhydroxyalkanoate  (cytosol)
   Genes: WP_090613553.1

23. DPHAPC60
   CoA + C6:0-Medium-chain length Polyhydroxyalkanoate -> (R)-Hydroxyhexanoyl-CoA + Medium-chain length Polyhydroxyalkanoate growing.  (cytosol)

24. 3R  3 Hydroxyacyl CoANADP oxidoreductase, EC 1.1.1.36
   3-Oxohexanoyl-CoA + H+ + NADPH <-> NADP+ + (R)-Hydroxyhexanoyl-CoA  (cytosol)
   Genes: WP_090614728.1

Genes: WP_090613553.1, WP_090614728.1